Organism: Aeribacillus pallidus KCTC3564, genome GCF_002243625.1 (Bacilli); 4 of 5 orthologous groups of one pathway present.

- DeoD, Purine-nucleoside phosphorylase (COG0813; EC 2.4.2.1): AP3564_RS13325 (WP_094245671.1, 234 aa)
  (1) a purine D-ribonucleoside + phosphate = a purine nucleobase + alpha-D-ribose 1-phosphate. (2) a purine 2'-deoxy-D-ribonucleoside + phosphate = a purine nucleobase + 2-deoxy-alpha-D-ribose 1-phosphate
- XapA, Purine nucleoside phosphorylase (COG0005; EC 2.4.2.1): AP3564_RS17995 (WP_094246165.1, 272 aa)
  (1) a purine D-ribonucleoside + phosphate = a purine nucleobase + alpha-D-ribose 1-phosphate. (2) a purine 2'-deoxy-D-ribonucleoside + phosphate = a purine nucleobase + 2-deoxy-alpha-D-ribose 1-phosphate
- Apt, Adenine/guanine phosphoribosyltransferases (COG0503; EC 2.4.2.7): AP3564_RS05255 (WP_063387584.1, 273 aa), AP3564_RS19185 (WP_063387979.1, 170 aa)
  AMP + diphosphate = 5-phospho-alpha-D-ribose 1-diphosphate + adenine
- HptA, Hypoxanthine-guanine phosphoribosyltransferase (COG0634; EC 2.4.2.8): AP3564_RS05400 (WP_066247237.1, 180 aa)
  IMP + diphosphate = hypoxanthine + 5-phospho-alpha-D-ribose 1-diphosphate
Not found in this genome: Hpt1 (COG2236)

Pathway or system: Purine salvage.
